Organism: Glycine max
Source: MapMan bin assignment (MapMan store resource 533)

Genes assigned to this bin (14):
LOC100812165, LOC100800392, LOC100801253, LOC100783698, glyma.18g267400, LOC100816288, LOC100817177, glyma.05g051000, LOC100805610, LOC100795457, LOC100787900, glyma.07g225500, LOC100805494, LOC100816544

MapMan bin: RNA processing > RNA homeostasis > mRNA stress granule formation > mRNA endoribonuclease (G3BP)
Identifier: 16.4.9.1
Parent bin: RNA processing > RNA homeostasis > mRNA stress granule formation
